Organism: Callithrix jacchus

Receptors in cell-cell communication lists:
- FGFR1: listed by ConnectomeDB2025; inferred from the human pair; PMID 16597617
- FGFR2: listed by ConnectomeDB2025; inferred from the human pair; PMID 16597617
- FGFR3: listed by ConnectomeDB2025; inferred from the human pair; PMID 16597617
- FGFR4: listed by ConnectomeDB2025; inferred from the human pair; PMID 16597617
- KLB: listed by ConnectomeDB2025; inferred from the human pair; PMID 22442730

Ligand: FGF21